Regulon: Cc11_g07170 targets (part 2 of 3)
Species: Coffea canephora
Database: PlantRegMap
Method: promoter scan with the factor's binding motif, no further support

Genes with the motif in their promoter, continued:
Cc02_g31350 Cc02_g31410 Cc02_g31430 Cc02_g31480 Cc02_g31490 Cc02_g31520 Cc02_g31610 Cc02_g31720 Cc02_g32010 Cc02_g32090 Cc02_g32100 Cc02_g32220 Cc02_g32230 Cc02_g32320 Cc02_g32330 Cc02_g32430 Cc02_g32460 Cc02_g32550 Cc02_g32560 Cc02_g32660 Cc02_g32720 Cc02_g32730 Cc02_g32840 Cc02_g32850 Cc02_g32860
Cc02_g32910 Cc02_g33000 Cc02_g33010 Cc02_g33030 Cc02_g33080 Cc02_g33110 Cc02_g33170 Cc02_g33180 Cc02_g33300 Cc02_g33350 Cc02_g33500 Cc02_g33530 Cc02_g33550 Cc02_g33590 Cc02_g33600 Cc02_g33660 Cc02_g33770 Cc02_g33810 Cc02_g33910 Cc02_g34110 Cc02_g34210 Cc02_g34260 Cc02_g34300 Cc02_g34310 Cc02_g34370
Cc02_g34380 Cc02_g34390 Cc02_g34400 Cc02_g34430 Cc02_g34440 Cc02_g34530 Cc02_g34580 Cc02_g34600 Cc02_g34620 Cc02_g34640 Cc02_g34690 Cc02_g34720 Cc02_g34730 Cc02_g34770 Cc02_g34790 Cc02_g34800 Cc02_g34830 Cc02_g34840 Cc02_g34860 Cc02_g34870 Cc02_g34890 Cc02_g34960 Cc02_g34990 Cc02_g35000 Cc02_g35010
Cc02_g35040 Cc02_g35060 Cc02_g35070 Cc02_g35130 Cc02_g35140 Cc02_g35200 Cc02_g35240 Cc02_g35260 Cc02_g35270 Cc02_g35280 Cc02_g35310 Cc02_g35330 Cc02_g35350 Cc02_g35400 Cc02_g35440 Cc02_g35450 Cc02_g35560 Cc02_g35580 Cc02_g35620 Cc02_g35740 Cc02_g35790 Cc02_g35800 Cc02_g35820 Cc02_g35880 Cc02_g35930
Cc02_g35980 Cc02_g35990 Cc02_g36010 Cc02_g36050 Cc02_g36080 Cc02_g36090 Cc02_g36150 Cc02_g36160 Cc02_g36220 Cc02_g36280 Cc02_g36340 Cc02_g36350 Cc02_g36370 Cc02_g36390 Cc02_g36480 Cc02_g36510 Cc02_g36570 Cc02_g36590 Cc02_g36610 Cc02_g36640 Cc02_g36650 Cc02_g36670 Cc02_g36680 Cc02_g36690 Cc02_g36730
Cc02_g36790 Cc02_g36820 Cc02_g36830 Cc02_g36920 Cc02_g36930 Cc02_g36960 Cc02_g36970 Cc02_g36980 Cc02_g37020 Cc02_g37070 Cc02_g37170 Cc02_g37210 Cc02_g37290 Cc02_g37310 Cc02_g37320 Cc02_g37330 Cc02_g37340 Cc02_g37380 Cc02_g37390 Cc02_g37410 Cc02_g37450 Cc02_g37530 Cc02_g37590 Cc02_g37610 Cc02_g37620
Cc02_g37630 Cc02_g37660 Cc02_g37680 Cc02_g37690 Cc02_g37730 Cc02_g37750 Cc02_g37770 Cc02_g37780 Cc02_g37840 Cc02_g37880 Cc02_g37900 Cc02_g37950 Cc02_g38210 Cc02_g38220 Cc02_g38240 Cc02_g38260 Cc02_g38320 Cc02_g38330 Cc02_g38380 Cc02_g38400 Cc02_g38410 Cc02_g38430 Cc02_g38440 Cc02_g38460 Cc02_g38480
Cc02_g38490 Cc02_g38520 Cc02_g38540 Cc02_g38550 Cc02_g38560 Cc02_g38570 Cc02_g38580 Cc02_g38600 Cc02_g38650 Cc02_g38670 Cc02_g38730 Cc02_g38800 Cc02_g38810 Cc02_g39020 Cc02_g39040 Cc02_g39180 Cc02_g39200 Cc02_g39230 Cc02_g39240 Cc02_g39350 Cc02_g39360 Cc02_g39420 Cc02_g39430 Cc02_g39450 Cc02_g39470
Cc02_g39510 Cc02_g39520 Cc02_g39590 Cc02_g39610 Cc02_g39630 Cc02_g39670 Cc02_g39680 Cc02_g39710 Cc02_g39770 Cc02_g39780 Cc02_g39790 Cc02_g39800 Cc02_g39810 Cc02_g39820 Cc02_g39830 Cc02_g39840 Cc02_g39850 Cc02_g39860 Cc02_g39880 Cc02_g39890 Cc02_g39930 Cc02_g39990 Cc03_g00040 Cc03_g00050 Cc03_g00060
Cc03_g00070 Cc03_g00080 Cc03_g00100 Cc03_g00110 Cc03_g00120 Cc03_g00150 Cc03_g00160 Cc03_g00180 Cc03_g00210 Cc03_g00250 Cc03_g00260 Cc03_g00270 Cc03_g00280 Cc03_g00290 Cc03_g00320 Cc03_g00390 Cc03_g00400 Cc03_g00430 Cc03_g00460 Cc03_g00480 Cc03_g00490 Cc03_g00580 Cc03_g00600 Cc03_g00650 Cc03_g00700
Cc03_g00790 Cc03_g00910 Cc03_g00920 Cc03_g00930 Cc03_g00960 Cc03_g01030 Cc03_g01070 Cc03_g01080 Cc03_g01140 Cc03_g01160 Cc03_g01190 Cc03_g01210 Cc03_g01350 Cc03_g01400 Cc03_g01430 Cc03_g01440 Cc03_g01590 Cc03_g01620 Cc03_g01630 Cc03_g01650 Cc03_g01660 Cc03_g01670 Cc03_g01790 Cc03_g01950 Cc03_g02000
Cc03_g02010 Cc03_g02030 Cc03_g02040 Cc03_g02100 Cc03_g02110 Cc03_g02120 Cc03_g02150 Cc03_g02160 Cc03_g02210 Cc03_g02280 Cc03_g02310 Cc03_g02410 Cc03_g02430 Cc03_g02490 Cc03_g02500 Cc03_g02510 Cc03_g02620 Cc03_g02720 Cc03_g02750 Cc03_g02790 Cc03_g02800 Cc03_g02840 Cc03_g02900 Cc03_g02980 Cc03_g02990
Cc03_g03070 Cc03_g03110 Cc03_g03150 Cc03_g03160 Cc03_g03230 Cc03_g03240 Cc03_g03290 Cc03_g03310 Cc03_g03340 Cc03_g03350 Cc03_g03360 Cc03_g03370 Cc03_g03380 Cc03_g03390 Cc03_g03420 Cc03_g03430 Cc03_g03480 Cc03_g03540 Cc03_g03550 Cc03_g03590 Cc03_g03600 Cc03_g03640 Cc03_g03710 Cc03_g03730 Cc03_g03790
Cc03_g03840 Cc03_g03880 Cc03_g03930 Cc03_g03950 Cc03_g04090 Cc03_g04230 Cc03_g04250 Cc03_g04260 Cc03_g04280 Cc03_g04290 Cc03_g04340 Cc03_g04360 Cc03_g04390 Cc03_g04420 Cc03_g04470 Cc03_g04530 Cc03_g04570 Cc03_g04590 Cc03_g04660 Cc03_g04670 Cc03_g04710 Cc03_g04750 Cc03_g04760 Cc03_g05060 Cc03_g05140
Cc03_g05220 Cc03_g05230 Cc03_g05360 Cc03_g05380 Cc03_g05400 Cc03_g05410 Cc03_g05420 Cc03_g05540 Cc03_g05590 Cc03_g05600 Cc03_g05670 Cc03_g05720 Cc03_g05790 Cc03_g05830 Cc03_g05970 Cc03_g05990 Cc03_g06030 Cc03_g06070 Cc03_g06110 Cc03_g06260 Cc03_g06340 Cc03_g06390 Cc03_g06400 Cc03_g06420 Cc03_g06430
Cc03_g06500 Cc03_g06740 Cc03_g06760 Cc03_g06840 Cc03_g07000 Cc03_g07020 Cc03_g07040 Cc03_g07070 Cc03_g07090 Cc03_g07180 Cc03_g07190 Cc03_g07210 Cc03_g07230 Cc03_g07270 Cc03_g07280 Cc03_g07420 Cc03_g07490 Cc03_g07590 Cc03_g07650 Cc03_g07660 Cc03_g07670 Cc03_g07690 Cc03_g07750 Cc03_g07860 Cc03_g07910
Cc03_g08010 Cc03_g08030 Cc03_g08050 Cc03_g08080 Cc03_g08100 Cc03_g08140 Cc03_g08180 Cc03_g08190 Cc03_g08200 Cc03_g08220 Cc03_g08230 Cc03_g08240 Cc03_g08290 Cc03_g08340 Cc03_g08380 Cc03_g08430 Cc03_g08440 Cc03_g08520 Cc03_g08530 Cc03_g08610 Cc03_g08640 Cc03_g08730 Cc03_g08850 Cc03_g08900 Cc03_g08910
Cc03_g08920 Cc03_g08930 Cc03_g08950 Cc03_g08960 Cc03_g09050 Cc03_g09170 Cc03_g09180 Cc03_g09210 Cc03_g09320 Cc03_g09420 Cc03_g09480 Cc03_g09500 Cc03_g09520 Cc03_g09530 Cc03_g09550 Cc03_g09600 Cc03_g09680 Cc03_g09690 Cc03_g09880 Cc03_g09890 Cc03_g09900 Cc03_g10010 Cc03_g10020 Cc03_g10120 Cc03_g10140
Cc03_g10190 Cc03_g10290 Cc03_g10320 Cc03_g10340 Cc03_g10410 Cc03_g10420 Cc03_g10470 Cc03_g10480 Cc03_g10490 Cc03_g10520 Cc03_g10660 Cc03_g10670 Cc03_g10680 Cc03_g10740 Cc03_g10750 Cc03_g10790 Cc03_g11030 Cc03_g11090 Cc03_g11120 Cc03_g11140 Cc03_g11180 Cc03_g11240 Cc03_g11300 Cc03_g11320 Cc03_g11340
Cc03_g11360 Cc03_g11380 Cc03_g11390 Cc03_g11430 Cc03_g11460 Cc03_g11560 Cc03_g11620 Cc03_g11710 Cc03_g11770 Cc03_g11910 Cc03_g11950 Cc03_g12050 Cc03_g12200 Cc03_g12230 Cc03_g12250 Cc03_g12260 Cc03_g12290 Cc03_g12320 Cc03_g12330 Cc03_g12340 Cc03_g12360 Cc03_g12470 Cc03_g12500 Cc03_g12520 Cc03_g12540
Cc03_g12550 Cc03_g12570 Cc03_g12590 Cc03_g12600 Cc03_g12640 Cc03_g12670 Cc03_g12720 Cc03_g12760 Cc03_g12770 Cc03_g12790 Cc03_g12800 Cc03_g12840 Cc03_g12880 Cc03_g12970 Cc03_g13010 Cc03_g13040 Cc03_g13080 Cc03_g13150 Cc03_g13170 Cc03_g13260 Cc03_g13370 Cc03_g13420 Cc03_g13450 Cc03_g13460 Cc03_g13490
Cc03_g13500 Cc03_g13520 Cc03_g13570 Cc03_g13650 Cc03_g13660 Cc03_g13790 Cc03_g13830 Cc03_g13840 Cc03_g13930 Cc03_g13970 Cc03_g14060 Cc03_g14090 Cc03_g14130 Cc03_g14140 Cc03_g14150 Cc03_g14200 Cc03_g14220 Cc03_g14310 Cc03_g14360 Cc03_g14410 Cc03_g14430 Cc03_g14540 Cc03_g14610 Cc03_g14700 Cc03_g14780
Cc03_g14920 Cc03_g14930 Cc03_g14940 Cc03_g14970 Cc03_g14990 Cc03_g15010 Cc03_g15040 Cc03_g15070 Cc03_g15210 Cc03_g15220 Cc03_g15270 Cc03_g15290 Cc03_g15340 Cc03_g15390 Cc03_g15430 Cc03_g15490 Cc03_g15560 Cc03_g15660 Cc03_g15690 Cc03_g15700 Cc03_g15780 Cc03_g15820 Cc03_g15830 Cc03_g15840 Cc03_g15920
Cc03_g16020 Cc03_g16030 Cc03_g16110 Cc03_g16200 Cc03_g16210 Cc03_g16220 Cc03_g16260 Cc04_g00010 Cc04_g00040 Cc04_g00080 Cc04_g00130 Cc04_g00170 Cc04_g00240 Cc04_g00270 Cc04_g00330 Cc04_g00430 Cc04_g00470 Cc04_g00500 Cc04_g00510 Cc04_g00520 Cc04_g00550 Cc04_g00600 Cc04_g00610 Cc04_g00620 Cc04_g00650
Cc04_g00710 Cc04_g00720 Cc04_g00770 Cc04_g00800 Cc04_g00830 Cc04_g00890 Cc04_g00910 Cc04_g00920 Cc04_g00930 Cc04_g00950 Cc04_g00960 Cc04_g00970 Cc04_g01030 Cc04_g01060 Cc04_g01080 Cc04_g01100 Cc04_g01150 Cc04_g01160 Cc04_g01190 Cc04_g01200 Cc04_g01220 Cc04_g01260 Cc04_g01270 Cc04_g01330 Cc04_g01350
Cc04_g01440 Cc04_g01460 Cc04_g01500 Cc04_g01530 Cc04_g01540 Cc04_g01570 Cc04_g01600 Cc04_g01630 Cc04_g01640 Cc04_g01650 Cc04_g01680 Cc04_g01700 Cc04_g01710 Cc04_g01740 Cc04_g01760 Cc04_g01770 Cc04_g01800 Cc04_g01900 Cc04_g01910 Cc04_g01960 Cc04_g01970 Cc04_g01980 Cc04_g02090 Cc04_g02150 Cc04_g02180
Cc04_g02220 Cc04_g02260 Cc04_g02270 Cc04_g02300 Cc04_g02340 Cc04_g02380 Cc04_g02420 Cc04_g02570 Cc04_g02590 Cc04_g02620 Cc04_g02680 Cc04_g02730 Cc04_g02750 Cc04_g02760 Cc04_g02790 Cc04_g02840 Cc04_g02850 Cc04_g02880 Cc04_g02930 Cc04_g02990 Cc04_g03030 Cc04_g03040 Cc04_g03080 Cc04_g03120 Cc04_g03140
Cc04_g03210 Cc04_g03250 Cc04_g03260 Cc04_g03320 Cc04_g03380 Cc04_g03440 Cc04_g03500 Cc04_g03570 Cc04_g03580 Cc04_g03620 Cc04_g03640 Cc04_g03660 Cc04_g03690 Cc04_g03720 Cc04_g03750 Cc04_g03800 Cc04_g03930 Cc04_g03990 Cc04_g04000 Cc04_g04010 Cc04_g04090 Cc04_g04130 Cc04_g04220 Cc04_g04320 Cc04_g04370
Cc04_g04460 Cc04_g04470 Cc04_g04520 Cc04_g04550 Cc04_g04580 Cc04_g04600 Cc04_g04640 Cc04_g04660 Cc04_g04770 Cc04_g04780 Cc04_g04820 Cc04_g04870 Cc04_g04880 Cc04_g04890 Cc04_g04900 Cc04_g04920 Cc04_g04950 Cc04_g05010 Cc04_g05030 Cc04_g05070 Cc04_g05150 Cc04_g05250 Cc04_g05290 Cc04_g05320 Cc04_g05440
Cc04_g05490 Cc04_g05530 Cc04_g05550 Cc04_g05560 Cc04_g05600 Cc04_g05740 Cc04_g05810 Cc04_g05920 Cc04_g05970 Cc04_g06010 Cc04_g06030 Cc04_g06090 Cc04_g06220 Cc04_g06240 Cc04_g06260 Cc04_g06330 Cc04_g06380 Cc04_g06420 Cc04_g06460 Cc04_g06470 Cc04_g06500 Cc04_g06540 Cc04_g06650 Cc04_g06690 Cc04_g06710
Cc04_g06810 Cc04_g06840 Cc04_g06890 Cc04_g06920 Cc04_g06930 Cc04_g06940 Cc04_g06950 Cc04_g06960 Cc04_g06990 Cc04_g07000 Cc04_g07020 Cc04_g07030 Cc04_g07040 Cc04_g07070 Cc04_g07080 Cc04_g07090 Cc04_g07130 Cc04_g07140 Cc04_g07200 Cc04_g07330 Cc04_g07340 Cc04_g07350 Cc04_g07360 Cc04_g07370 Cc04_g07410
Cc04_g07430 Cc04_g07440 Cc04_g07510 Cc04_g07520 Cc04_g07540 Cc04_g07550 Cc04_g07570 Cc04_g07620 Cc04_g07630 Cc04_g07650 Cc04_g07680 Cc04_g07710 Cc04_g07720 Cc04_g07930 Cc04_g07940 Cc04_g07970 Cc04_g08100 Cc04_g08160 Cc04_g08190 Cc04_g08210 Cc04_g08220 Cc04_g08250 Cc04_g08260 Cc04_g08300 Cc04_g08350
Cc04_g08380 Cc04_g08430 Cc04_g08440 Cc04_g08450 Cc04_g08460 Cc04_g08480 Cc04_g08570 Cc04_g08750 Cc04_g08810 Cc04_g08830 Cc04_g08840 Cc04_g08850 Cc04_g08860 Cc04_g08930 Cc04_g08940 Cc04_g09010 Cc04_g09030 Cc04_g09130 Cc04_g09160 Cc04_g09210 Cc04_g09220 Cc04_g09290 Cc04_g09340 Cc04_g09370 Cc04_g09400
Cc04_g09420 Cc04_g09460 Cc04_g09510 Cc04_g09520 Cc04_g09550 Cc04_g09590 Cc04_g09600 Cc04_g09610 Cc04_g09640 Cc04_g09690 Cc04_g09710 Cc04_g09820 Cc04_g09840 Cc04_g09910 Cc04_g09930 Cc04_g10070 Cc04_g10090 Cc04_g10260 Cc04_g10270 Cc04_g10290 Cc04_g10350 Cc04_g10370 Cc04_g10460 Cc04_g10470 Cc04_g10630
Cc04_g10640 Cc04_g10690 Cc04_g10730 Cc04_g10740 Cc04_g10810 Cc04_g10840 Cc04_g11160 Cc04_g11310 Cc04_g11320 Cc04_g11340 Cc04_g11390 Cc04_g11410 Cc04_g11640 Cc04_g11690 Cc04_g11780 Cc04_g11910 Cc04_g12000 Cc04_g12040 Cc04_g12070 Cc04_g12150 Cc04_g12310 Cc04_g12360 Cc04_g12390 Cc04_g12400 Cc04_g12430
Cc04_g12580 Cc04_g12650 Cc04_g12660 Cc04_g12750 Cc04_g12860 Cc04_g12870 Cc04_g12880 Cc04_g12900 Cc04_g12960 Cc04_g12970 Cc04_g13070 Cc04_g13150 Cc04_g13200 Cc04_g13250 Cc04_g13270 Cc04_g13340 Cc04_g13420 Cc04_g13460 Cc04_g13500 Cc04_g13510 Cc04_g13520 Cc04_g13550 Cc04_g13680 Cc04_g13740 Cc04_g13750
Cc04_g13770 Cc04_g13780 Cc04_g13830 Cc04_g13990 Cc04_g14080 Cc04_g14140 Cc04_g14320 Cc04_g14330 Cc04_g14340 Cc04_g14390 Cc04_g14400 Cc04_g14420 Cc04_g14500 Cc04_g14660 Cc04_g14690 Cc04_g14780 Cc04_g14800 Cc04_g14860 Cc04_g14910 Cc04_g14950 Cc04_g14960 Cc04_g15020 Cc04_g15030 Cc04_g15080 Cc04_g15140
Cc04_g15150 Cc04_g15160 Cc04_g15430 Cc04_g15450 Cc04_g15470 Cc04_g15490 Cc04_g15500 Cc04_g15600 Cc04_g15690 Cc04_g15790 Cc04_g15820 Cc04_g15860 Cc04_g15890 Cc04_g15910 Cc04_g16000 Cc04_g16020 Cc04_g16060 Cc04_g16070 Cc04_g16110 Cc04_g16140 Cc04_g16200 Cc04_g16210 Cc04_g16220 Cc04_g16250 Cc04_g16300
Cc04_g16450 Cc04_g16510 Cc04_g16560 Cc04_g16590 Cc04_g16600 Cc04_g16620 Cc04_g16630 Cc04_g16670 Cc04_g16710 Cc04_g16720 Cc04_g16890 Cc04_g16910 Cc04_g16940 Cc04_g16980 Cc04_g17210 Cc04_g17240 Cc04_g17260 Cc04_g17270 Cc05_g00010 Cc05_g00080 Cc05_g00090 Cc05_g00190 Cc05_g00360 Cc05_g00420 Cc05_g00430
Cc05_g00510 Cc05_g00540 Cc05_g00610 Cc05_g00640 Cc05_g00790 Cc05_g00830 Cc05_g00890 Cc05_g00920 Cc05_g00990 Cc05_g01020 Cc05_g01160 Cc05_g01260 Cc05_g01330 Cc05_g01350 Cc05_g01640 Cc05_g01650 Cc05_g01660 Cc05_g01700 Cc05_g01820 Cc05_g01840 Cc05_g01880 Cc05_g01970 Cc05_g02020 Cc05_g02040 Cc05_g02060
Cc05_g02080 Cc05_g02090 Cc05_g02110 Cc05_g02160 Cc05_g02280 Cc05_g02310 Cc05_g02640 Cc05_g02700 Cc05_g02730 Cc05_g02800 Cc05_g02830 Cc05_g02860 Cc05_g02870 Cc05_g02940 Cc05_g02970 Cc05_g02980 Cc05_g03010 Cc05_g03060 Cc05_g03090 Cc05_g03160 Cc05_g03190 Cc05_g03230 Cc05_g03240 Cc05_g03280 Cc05_g03290
Cc05_g03350 Cc05_g03390 Cc05_g03580 Cc05_g03590 Cc05_g03600 Cc05_g03810 Cc05_g03820 Cc05_g03840 Cc05_g03850 Cc05_g03920 Cc05_g03930 Cc05_g04040 Cc05_g04050 Cc05_g04090 Cc05_g04120 Cc05_g04140 Cc05_g04160 Cc05_g04180 Cc05_g04200 Cc05_g04220 Cc05_g04240 Cc05_g04250 Cc05_g04280 Cc05_g04310 Cc05_g04360
Cc05_g04370 Cc05_g04380 Cc05_g04470 Cc05_g04490 Cc05_g04620 Cc05_g04690 Cc05_g04800 Cc05_g04930 Cc05_g05030 Cc05_g05040 Cc05_g05060 Cc05_g05110 Cc05_g05180 Cc05_g05240 Cc05_g05320 Cc05_g05510 Cc05_g05590 Cc05_g05660 Cc05_g05670 Cc05_g05680 Cc05_g05700 Cc05_g05710 Cc05_g05900 Cc05_g05920 Cc05_g05930
Cc05_g06000 Cc05_g06070 Cc05_g06230 Cc05_g06330 Cc05_g06380 Cc05_g06630 Cc05_g06640 Cc05_g06660 Cc05_g06720 Cc05_g06740 Cc05_g06780 Cc05_g06990 Cc05_g07070 Cc05_g07110 Cc05_g07120 Cc05_g07130 Cc05_g07200 Cc05_g07450 Cc05_g07490 Cc05_g07500 Cc05_g07510 Cc05_g07590 Cc05_g07600 Cc05_g07620 Cc05_g07760
Cc05_g07770 Cc05_g07810 Cc05_g08010 Cc05_g08020 Cc05_g08040 Cc05_g08120 Cc05_g08180 Cc05_g08210 Cc05_g08220 Cc05_g08230 Cc05_g08270 Cc05_g08360 Cc05_g08370 Cc05_g08380 Cc05_g08390 Cc05_g08460 Cc05_g08590 Cc05_g08610 Cc05_g08620 Cc05_g08640 Cc05_g08850 Cc05_g08900 Cc05_g08910 Cc05_g08950 Cc05_g09000
Cc05_g09100 Cc05_g09130 Cc05_g09180 Cc05_g09190 Cc05_g09250 Cc05_g09260 Cc05_g09300 Cc05_g09350 Cc05_g09380 Cc05_g09390 Cc05_g09400 Cc05_g09420 Cc05_g09430 Cc05_g09440 Cc05_g09450 Cc05_g09470 Cc05_g09480 Cc05_g09510 Cc05_g09550 Cc05_g09590 Cc05_g09680 Cc05_g09780 Cc05_g09790 Cc05_g09800 Cc05_g10010
Cc05_g10020 Cc05_g10040 Cc05_g10070 Cc05_g10170 Cc05_g10210 Cc05_g10240 Cc05_g10280 Cc05_g10290 Cc05_g10310 Cc05_g10370 Cc05_g10450 Cc05_g10460 Cc05_g10550 Cc05_g10580 Cc05_g10620 Cc05_g10680 Cc05_g10730 Cc05_g10800 Cc05_g10900 Cc05_g10920 Cc05_g10970 Cc05_g10980 Cc05_g11010 Cc05_g11020 Cc05_g11040
Cc05_g11100 Cc05_g11120 Cc05_g11140 Cc05_g11150 Cc05_g11210 Cc05_g11310 Cc05_g11360 Cc05_g11390 Cc05_g11430 Cc05_g11450 Cc05_g11490 Cc05_g11520 Cc05_g11530 Cc05_g11540 Cc05_g11600 Cc05_g11630 Cc05_g11650 Cc05_g11660 Cc05_g11720 Cc05_g11760 Cc05_g11840 Cc05_g11850 Cc05_g11900 Cc05_g11910 Cc05_g11950
Cc05_g11960 Cc05_g11970 Cc05_g11980 Cc05_g11990 Cc05_g12090 Cc05_g12130 Cc05_g12150 Cc05_g12160 Cc05_g12190 Cc05_g12240 Cc05_g12380 Cc05_g12540 Cc05_g12730 Cc05_g12750 Cc05_g12800 Cc05_g12840 Cc05_g12910 Cc05_g12940 Cc05_g12960 Cc05_g13010 Cc05_g13090 Cc05_g13180 Cc05_g13210 Cc05_g13220 Cc05_g13230
Cc05_g13240 Cc05_g13350 Cc05_g13400 Cc05_g13430 Cc05_g13450 Cc05_g13460 Cc05_g13470 Cc05_g13520 Cc05_g13550 Cc05_g13670 Cc05_g13720 Cc05_g13730 Cc05_g13840 Cc05_g13950 Cc05_g14000 Cc05_g14030 Cc05_g14100 Cc05_g14110 Cc05_g14190 Cc05_g14210 Cc05_g14220 Cc05_g14230 Cc05_g14260 Cc05_g14320 Cc05_g14330
Cc05_g14340 Cc05_g14350 Cc05_g14390 Cc05_g14440 Cc05_g14470 Cc05_g14480 Cc05_g14500 Cc05_g14520 Cc05_g14540 Cc05_g14580 Cc05_g14630 Cc05_g14750 Cc05_g14760 Cc05_g14800 Cc05_g14830 Cc05_g14860 Cc05_g14870 Cc05_g14880 Cc05_g14890 Cc05_g14910 Cc05_g14920 Cc05_g14930 Cc05_g14940 Cc05_g14970 Cc05_g15020
Cc05_g15070 Cc05_g15100 Cc05_g15120 Cc05_g15150 Cc05_g15180 Cc05_g15280 Cc05_g15290 Cc05_g15310 Cc05_g15340 Cc05_g15350 Cc05_g15420 Cc05_g15440 Cc05_g15450 Cc05_g15500 Cc05_g15560 Cc05_g15570 Cc05_g15580 Cc05_g15670 Cc05_g15680 Cc05_g15710 Cc05_g15720 Cc05_g15750 Cc05_g15760 Cc05_g15790 Cc05_g15800
Cc05_g15830 Cc05_g15840 Cc05_g15850 Cc05_g15860 Cc05_g15900 Cc05_g15940 Cc05_g15950 Cc05_g16080 Cc05_g16140 Cc05_g16210 Cc05_g16230 Cc05_g16250 Cc05_g16260 Cc05_g16270 Cc05_g16290 Cc05_g16310 Cc05_g16320 Cc05_g16350 Cc05_g16380 Cc05_g16390 Cc05_g16400 Cc05_g16430 Cc05_g16470 Cc05_g16510 Cc05_g16530
Cc05_g16610 Cc06_g00070 Cc06_g00110 Cc06_g00120 Cc06_g00160 Cc06_g00170 Cc06_g00180 Cc06_g00190 Cc06_g00220 Cc06_g00230 Cc06_g00250 Cc06_g00290 Cc06_g00300 Cc06_g00340 Cc06_g00350 Cc06_g00370 Cc06_g00380 Cc06_g00420 Cc06_g00470 Cc06_g00500 Cc06_g00510 Cc06_g00580 Cc06_g00590 Cc06_g00610 Cc06_g00650
Cc06_g00660 Cc06_g00670 Cc06_g00710 Cc06_g00720 Cc06_g00750 Cc06_g00800 Cc06_g00840 Cc06_g00890 Cc06_g00910 Cc06_g00950 Cc06_g00980 Cc06_g00990 Cc06_g01090 Cc06_g01120 Cc06_g01130 Cc06_g01140 Cc06_g01190 Cc06_g01240 Cc06_g01280 Cc06_g01290 Cc06_g01370 Cc06_g01410 Cc06_g01490 Cc06_g01510 Cc06_g01530
Cc06_g01560 Cc06_g01570 Cc06_g01580 Cc06_g01590 Cc06_g01660 Cc06_g01700 Cc06_g01740 Cc06_g01800 Cc06_g01860 Cc06_g01870 Cc06_g01880 Cc06_g01940 Cc06_g01950 Cc06_g01980 Cc06_g02010 Cc06_g02060 Cc06_g02070 Cc06_g02080 Cc06_g02100 Cc06_g02130 Cc06_g02140 Cc06_g02150 Cc06_g02260 Cc06_g02380 Cc06_g02390
Cc06_g02400 Cc06_g02410 Cc06_g02420 Cc06_g02490 Cc06_g02510 Cc06_g02560 Cc06_g02570 Cc06_g02600 Cc06_g02620 Cc06_g02630 Cc06_g02640 Cc06_g02650 Cc06_g02670 Cc06_g02680 Cc06_g02690 Cc06_g02730 Cc06_g02830 Cc06_g02840 Cc06_g02860 Cc06_g02880 Cc06_g02970 Cc06_g03010 Cc06_g03050 Cc06_g03080 Cc06_g03110
Cc06_g03120 Cc06_g03130 Cc06_g03140 Cc06_g03150 Cc06_g03180 Cc06_g03260 Cc06_g03300 Cc06_g03320 Cc06_g03400 Cc06_g03420 Cc06_g03460 Cc06_g03500 Cc06_g03510 Cc06_g03560 Cc06_g03570 Cc06_g03580 Cc06_g03620 Cc06_g03650 Cc06_g03680 Cc06_g03700 Cc06_g03740 Cc06_g03760 Cc06_g03790 Cc06_g03820 Cc06_g03860
Cc06_g03960 Cc06_g04020 Cc06_g04030 Cc06_g04040 Cc06_g04080 Cc06_g04090 Cc06_g04110 Cc06_g04190 Cc06_g04200 Cc06_g04230 Cc06_g04240 Cc06_g04260 Cc06_g04310 Cc06_g04320 Cc06_g04360 Cc06_g04380 Cc06_g04420 Cc06_g04440 Cc06_g04470 Cc06_g04480 Cc06_g04530 Cc06_g04550 Cc06_g04670 Cc06_g04700 Cc06_g04710
Cc06_g04730 Cc06_g04740 Cc06_g04770 Cc06_g04790 Cc06_g04840 Cc06_g04870 Cc06_g04980 Cc06_g05040 Cc06_g05060 Cc06_g05110 Cc06_g05120 Cc06_g05150 Cc06_g05170 Cc06_g05190 Cc06_g05250 Cc06_g05260 Cc06_g05270 Cc06_g05330 Cc06_g05360 Cc06_g05380 Cc06_g05390 Cc06_g05400 Cc06_g05410 Cc06_g05420 Cc06_g05430
Cc06_g05540 Cc06_g05550 Cc06_g05560 Cc06_g05570 Cc06_g05620 Cc06_g05650 Cc06_g05670 Cc06_g05680 Cc06_g05710 Cc06_g05780 Cc06_g05790 Cc06_g05800 Cc06_g05850 Cc06_g05890 Cc06_g05910 Cc06_g05950 Cc06_g05960 Cc06_g06090 Cc06_g06140 Cc06_g06160 Cc06_g06190 Cc06_g06200 Cc06_g06230 Cc06_g06240 Cc06_g06260
Cc06_g06290 Cc06_g06320 Cc06_g06370 Cc06_g06380 Cc06_g06420 Cc06_g06500 Cc06_g06570 Cc06_g06590 Cc06_g06610 Cc06_g06620 Cc06_g06640 Cc06_g06650 Cc06_g06680 Cc06_g06770 Cc06_g06790 Cc06_g06900 Cc06_g06920 Cc06_g06940 Cc06_g06960 Cc06_g07000 Cc06_g07040 Cc06_g07050 Cc06_g07060 Cc06_g07070 Cc06_g07090
Cc06_g07130 Cc06_g07210 Cc06_g07250 Cc06_g07280 Cc06_g07330 Cc06_g07340 Cc06_g07360 Cc06_g07410 Cc06_g07430 Cc06_g07580 Cc06_g07760 Cc06_g07790 Cc06_g07810 Cc06_g07820 Cc06_g07920 Cc06_g07930 Cc06_g07980 Cc06_g08000 Cc06_g08020 Cc06_g08040 Cc06_g08080 Cc06_g08100 Cc06_g08150 Cc06_g08170 Cc06_g08230
Cc06_g08270 Cc06_g08310 Cc06_g08320 Cc06_g08380 Cc06_g08410 Cc06_g08520 Cc06_g08570 Cc06_g08580 Cc06_g08600 Cc06_g08610 Cc06_g08630 Cc06_g08820 Cc06_g08860 Cc06_g08900 Cc06_g08950 Cc06_g08960 Cc06_g09000 Cc06_g09010 Cc06_g09070 Cc06_g09080 Cc06_g09120 Cc06_g09140 Cc06_g09190 Cc06_g09220 Cc06_g09270
Cc06_g09410 Cc06_g09430 Cc06_g09530 Cc06_g09540 Cc06_g09580 Cc06_g09650 Cc06_g09670 Cc06_g09770 Cc06_g09800 Cc06_g09810 Cc06_g09820 Cc06_g09830 Cc06_g09860 Cc06_g09920 Cc06_g10060 Cc06_g10150 Cc06_g10220 Cc06_g10260 Cc06_g10280 Cc06_g10310 Cc06_g10320 Cc06_g10330 Cc06_g10380 Cc06_g10410 Cc06_g10490
Cc06_g10500 Cc06_g10520 Cc06_g10550 Cc06_g10560 Cc06_g10590 Cc06_g10650 Cc06_g10660 Cc06_g10720 Cc06_g10730 Cc06_g10800 Cc06_g10820 Cc06_g10830 Cc06_g10970 Cc06_g10980 Cc06_g10990 Cc06_g11010 Cc06_g11020 Cc06_g11030 Cc06_g11120 Cc06_g11150 Cc06_g11280 Cc06_g11290 Cc06_g11360 Cc06_g11410 Cc06_g11420
Cc06_g11440 Cc06_g11450 Cc06_g11460 Cc06_g11530 Cc06_g11540 Cc06_g11710 Cc06_g11770 Cc06_g11790 Cc06_g11830 Cc06_g11850 Cc06_g11860 Cc06_g11870 Cc06_g11930 Cc06_g11940 Cc06_g11950 Cc06_g11980 Cc06_g11990 Cc06_g12010 Cc06_g12100 Cc06_g12140 Cc06_g12270 Cc06_g12310 Cc06_g12400 Cc06_g12410 Cc06_g12520
Cc06_g12620 Cc06_g12630 Cc06_g12640 Cc06_g12650 Cc06_g12660 Cc06_g12770 Cc06_g12800 Cc06_g12820 Cc06_g12860 Cc06_g12890 Cc06_g12920 Cc06_g13080 Cc06_g13100 Cc06_g13120 Cc06_g13140 Cc06_g13170 Cc06_g13210 Cc06_g13220 Cc06_g13260 Cc06_g13380 Cc06_g13510 Cc06_g13550 Cc06_g13560 Cc06_g13590 Cc06_g13650
Cc06_g13710 Cc06_g13770 Cc06_g13830 Cc06_g13880 Cc06_g13970 Cc06_g13980 Cc06_g13990 Cc06_g14040 Cc06_g14060 Cc06_g14080 Cc06_g14200 Cc06_g14210 Cc06_g14290 Cc06_g14390 Cc06_g14440 Cc06_g14510 Cc06_g14550 Cc06_g14670 Cc06_g14690 Cc06_g14720 Cc06_g14730 Cc06_g14750 Cc06_g14780 Cc06_g14820 Cc06_g14900
Cc06_g14940 Cc06_g15000 Cc06_g15120 Cc06_g15130 Cc06_g15230 Cc06_g15240 Cc06_g15310 Cc06_g15490 Cc06_g15500 Cc06_g15540 Cc06_g15570 Cc06_g15580 Cc06_g15600 Cc06_g15630 Cc06_g15670 Cc06_g15710 Cc06_g15720 Cc06_g15730 Cc06_g15750 Cc06_g15770 Cc06_g15870 Cc06_g15890 Cc06_g15920 Cc06_g15970 Cc06_g16010
Cc06_g16090 Cc06_g16110 Cc06_g16170 Cc06_g16180 Cc06_g16190 Cc06_g16200 Cc06_g16230 Cc06_g16300 Cc06_g16310 Cc06_g16410 Cc06_g16450 Cc06_g16510 Cc06_g16520 Cc06_g16550 Cc06_g16560 Cc06_g16620 Cc06_g16680 Cc06_g16690 Cc06_g16730 Cc06_g16780 Cc06_g17030 Cc06_g17080 Cc06_g17100 Cc06_g17120 Cc06_g17170
Cc06_g17200 Cc06_g17210 Cc06_g17230 Cc06_g17240 Cc06_g17290 Cc06_g17360 Cc06_g17370 Cc06_g17420 Cc06_g17430 Cc06_g17450 Cc06_g17570 Cc06_g17580 Cc06_g17590 Cc06_g17600 Cc06_g17680 Cc06_g17690 Cc06_g17730 Cc06_g17740 Cc06_g17750 Cc06_g17770 Cc06_g17820 Cc06_g17840 Cc06_g17850 Cc06_g17860 Cc06_g17930
Cc06_g18020 Cc06_g18030 Cc06_g18150 Cc06_g18170 Cc06_g18280 Cc06_g18290 Cc06_g18300 Cc06_g18350 Cc06_g18380 Cc06_g18390 Cc06_g18530 Cc06_g18580 Cc06_g18690 Cc06_g18840 Cc06_g18890 Cc06_g18920 Cc06_g18940 Cc06_g18950 Cc06_g18980 Cc06_g19010 Cc06_g19040 Cc06_g19050 Cc06_g19080 Cc06_g19160 Cc06_g19250
Cc06_g19280 Cc06_g19290 Cc06_g19330 Cc06_g19340 Cc06_g19350 Cc06_g19400 Cc06_g19450 Cc06_g19490 Cc06_g19700 Cc06_g19770 Cc06_g19800 Cc06_g19940 Cc06_g19970 Cc06_g19980 Cc06_g20010 Cc06_g20020 Cc06_g20060 Cc06_g20150 Cc06_g20160 Cc06_g20240 Cc06_g20250 Cc06_g20270 Cc06_g20360 Cc06_g20390 Cc06_g20510
Cc06_g20570 Cc06_g20600 Cc06_g20700 Cc06_g20740 Cc06_g20780 Cc06_g20980 Cc06_g21040 Cc06_g21070 Cc06_g21180 Cc06_g21190 Cc06_g21360 Cc06_g21430 Cc06_g21450 Cc06_g21470 Cc06_g21490 Cc06_g21600 Cc06_g21610 Cc06_g21620 Cc06_g21650 Cc06_g21740 Cc06_g21860 Cc06_g21910 Cc06_g22080 Cc06_g22100 Cc06_g22120
Cc06_g22130 Cc06_g22230 Cc06_g22580 Cc06_g22630 Cc06_g22660 Cc06_g22720 Cc06_g22740 Cc06_g22810 Cc06_g22820 Cc06_g22830 Cc06_g22840 Cc06_g22850 Cc06_g22860 Cc06_g22910 Cc06_g22920 Cc06_g22930 Cc06_g22950 Cc06_g22960 Cc06_g22980 Cc06_g23020 Cc06_g23030 Cc06_g23040 Cc06_g23050 Cc06_g23070 Cc06_g23080
Cc06_g23100 Cc06_g23110 Cc06_g23120 Cc06_g23130 Cc06_g23180 Cc06_g23190 Cc06_g23220 Cc06_g23250 Cc06_g23320 Cc06_g23370 Cc06_g23410 Cc06_g23450 Cc06_g23520 Cc06_g23610 Cc06_g23690 Cc06_g23730 Cc06_g23740 Cc06_g23820 Cc06_g23870 Cc06_g23890 Cc07_g00010 Cc07_g00040 Cc07_g00140 Cc07_g00150 Cc07_g00180
